IMP biosynthesis via de novo pathway in Spirosoma taeanense

Class: Purine metabolism. Proteins placed by automatic annotation (unreviewed entries).

Sub-pathway: IMP from 5-formamido-1-(5-phospho-D-ribosyl)imidazole-4-carboxamide
Step 1 of 1: IMP cyclohydrolase (EC 3.5.4.10); phosphoribosylaminoimidazolecarboxamide formyltransferase (EC 2.1.2.3). Genes: purH (HNV11_22815, A0A6M5YFH0)
  IMP + H2O = 5-formamido-1-(5-phospho-D-ribosyl)imidazole-4-carboxamide [RHEA:18445]
  (6R)-10-formyltetrahydrofolate + 5-amino-1-(5-phospho-beta-D-ribosyl)imidazole-4-carboxamide = 5-formamido-1-(5-phospho-D-ribosyl)imidazole-4-carboxamide + (6S)-5,6,7,8-tetrahydrofolate [RHEA:22192]

Sub-pathway: N(1)-(5-phospho-D-ribosyl)glycinamide from 5-phospho-alpha-D-ribose 1-diphosphate
Step 2 of 2: phosphoribosylamine--glycine ligase (EC 6.3.4.13). Genes: purD (HNV11_00185, A0A6M5Y3X6)
  5-phospho-beta-D-ribosylamine + glycine + ATP = N(1)-(5-phospho-beta-D-ribosyl)glycinamide + ADP + phosphate + H(+) [RHEA:17453]

Sub-pathway: N(2)-formyl-N(1)-(5-phospho-D-ribosyl)glycinamide from N(1)-(5-phospho-D-ribosyl)glycinamide (10-formyl THF route)
Step 1 of 1: phosphoribosylglycinamide formyltransferase 1 (EC 2.1.2.2). Genes: purN (HNV11_02030, A0A6M5Y6D5)
  N(1)-(5-phospho-beta-D-ribosyl)glycinamide + (6R)-10-formyltetrahydrofolate = N(2)-formyl-N(1)-(5-phospho-beta-D-ribosyl)glycinamide + (6S)-5,6,7,8-tetrahydrofolate + H(+) [RHEA:15053]

Sub-pathway: 5-amino-1-(5-phospho-D-ribosyl)imidazole from N(2)-formyl-N(1)-(5-phospho-D-ribosyl)glycinamide
Step 1 of 2: phosphoribosylformylglycinamidine synthase (EC 6.3.5.3). Genes: purS (HNV11_06085, A0A6M5Y698), purL (HNV11_12915, A0A6M5YBE7)
  N(2)-formyl-N(1)-(5-phospho-beta-D-ribosyl)glycinamide + L-glutamine + ATP + H2O = 2-formamido-N(1)-(5-O-phospho-beta-D-ribosyl)acetamidine + L-glutamate + ADP + phosphate + H(+) [RHEA:17129]
Step 1 of 2: phosphoribosylformylglycinamidine synthase (EC 6.3.5.3); glutaminase (EC 3.5.1.2). Genes: purQ (HNV11_18025, A0A6M5YAA8)
  N(2)-formyl-N(1)-(5-phospho-beta-D-ribosyl)glycinamide + L-glutamine + ATP + H2O = 2-formamido-N(1)-(5-O-phospho-beta-D-ribosyl)acetamidine + L-glutamate + ADP + phosphate + H(+) [RHEA:17129]
  L-glutamine + H2O = L-glutamate + NH4(+) [RHEA:15889]
Step 2 of 2: phosphoribosylformylglycinamidine cyclo-ligase (EC 6.3.3.1). Genes: HNV11_00575 (A0A6M5Y2G3)
  2-formamido-N(1)-(5-O-phospho-beta-D-ribosyl)acetamidine + ATP = 5-amino-1-(5-phospho-beta-D-ribosyl)imidazole + ADP + phosphate + H(+) [RHEA:23032]

Sub-pathway: 5-amino-1-(5-phospho-D-ribosyl)imidazole-4-carboxylate from 5-amino-1-(5-phospho-D-ribosyl)imidazole (N5-CAIR route)
Step 1 of 2: 5-(carboxyamino)imidazole ribonucleotide synthase (EC 6.3.4.18). Genes: purK (HNV11_05050, A0A6M5Y5Q2)
  5-amino-1-(5-phospho-beta-D-ribosyl)imidazole + hydrogencarbonate + ATP = 5-carboxyamino-1-(5-phospho-D-ribosyl)imidazole + ADP + phosphate + 2 H(+) [RHEA:19317]
Step 2 of 2: 5-(carboxyamino)imidazole ribonucleotide mutase (EC 5.4.99.18). Genes: purE (HNV11_00555, A0A6M5Y2L8)
  5-carboxyamino-1-(5-phospho-D-ribosyl)imidazole + H(+) = 5-amino-1-(5-phospho-D-ribosyl)imidazole-4-carboxylate [RHEA:13193]

Sub-pathway: 5-amino-1-(5-phospho-D-ribosyl)imidazole-4-carboxamide from 5-amino-1-(5-phospho-D-ribosyl)imidazole-4-carboxylate
Step 2 of 2: adenylosuccinate lyase (EC 4.3.2.2). Genes: purB (HNV11_00140, A0A6M5Y5D7)
  (2S)-2-[5-amino-1-(5-phospho-beta-D-ribosyl)imidazole-4-carboxamido]succinate = 5-amino-1-(5-phospho-beta-D-ribosyl)imidazole-4-carboxamide + fumarate [RHEA:23920]
  N(6)-(1,2-dicarboxyethyl)-AMP = fumarate + AMP [RHEA:16853]

Sub-pathway: formate from 10-formyl-5,6,7,8-tetrahydrofolate
Step 1 of 1: formyltetrahydrofolate deformylase (EC 3.5.1.10). Genes: purU (HNV11_21830, A0A6M5YFR1)
  (6R)-10-formyltetrahydrofolate + H2O = (6S)-5,6,7,8-tetrahydrofolate + formate + H(+) [RHEA:19833]
